Phosphatidylglycerol biosynthesis in Cytobacillus dafuensis

Class: Phospholipid metabolism. Proteins placed by automatic annotation (unreviewed entries).

Sub-pathway: phosphatidylglycerol from CDP-diacylglycerol
Step 1 of 2: CDP-diacylglycerol--glycerol-3-phosphate 1-phosphatidyltransferase (EC 2.7.8.5). Genes: pgsA (FSZ17_10250, A0A5B8Z630)
  a CDP-1,2-diacyl-sn-glycerol + sn-glycerol 3-phosphate = a 1,2-diacyl-sn-glycero-3-phospho-(1'-sn-glycero-3'-phosphate) + CMP + H(+) [RHEA:12593]
